Organism: Romboutsia hominis. Proteins placed by automatic annotation (unreviewed entries).

Sub-pathway: L-cysteine from L-serine
Step 1 of 2: serine O-acetyltransferase (EC 2.3.1.30). Genes: FRIFI_0819 (A0A2P2BPW1)
  L-serine + acetyl-CoA = O-acetyl-L-serine + CoA [RHEA:24560]
Step 2 of 2: cysteine synthase (EC 2.5.1.47). Genes: FRIFI_0818 (A0A2P2BPV1)
  O-acetyl-L-serine + hydrogen sulfide = L-cysteine + acetate [RHEA:14829]

Pathway: L-cysteine biosynthesis (amino-acid biosynthesis) in Romboutsia hominis.
